A KEGG organism pathway
Organism: Fructilactobacillus myrtifloralis (Prokaryotes > Bacteria > Bacilli > Fructilactobacillus)
Derived from the reference map by orthology, which does not show that the pathway is active here.
Only part of this genome's gene assignments is listed here.

Reactions:
- Dhurrin => (S)-4-Hydroxymandelonitrile. Dhurrin + H2O <=> (S)-4-Hydroxymandelonitrile + beta-D-Glucose (R10035, EC 3.2.1.21). Catalysed by beta-glucosidase: M3M35_03510.
- Prunasin => Mandelonitrile. Prunasin + H2O <=> Mandelonitrile + D-Glucose (R02558, EC 3.2.1.21). Catalysed by beta-glucosidase: M3M35_03510.
- Amygdalin => Prunasin. Prunasin + D-Glucose <=> Amygdalin + H2O (R02985, EC 3.2.1.21). Catalysed by beta-glucosidase: M3M35_03510.
- Lotaustralin => (2R)-2-Hydroxy-2-methylbutanenitrile. Lotaustralin + H2O <=> (2R)-2-Hydroxy-2-methylbutanenitrile + beta-D-Glucose (R10039, EC 3.2.1.21). Catalysed by beta-glucosidase: M3M35_03510.
- Linamarin => Acetone cyanohydrin. Linamarin + H2O <=> Acetone cyanohydrin + beta-D-Glucose (R10040, EC 3.2.1.21). Catalysed by beta-glucosidase: M3M35_03510.

The pathway described above: Cyanoamino acid metabolism - Fructilactobacillus myrtifloralis
KEGG pathway fmt00460
Class: Metabolism > Metabolism of other amino acids
